L-isoleucine biosynthesis in Mucilaginibacter polytrichastri

Class: Amino-acid biosynthesis. Proteins placed by automatic annotation (unreviewed entries).

Sub-pathway: 2-oxobutanoate from L-threonine
Step 1 of 1: threonine ammonia-lyase (EC 4.3.1.19). Genes: ilvA (RG47T_3290, A0A1Q6A1D1)
  L-threonine = 2-oxobutanoate + NH4(+) [RHEA:22108]

Sub-pathway: L-isoleucine from 2-oxobutanoate
Step 1 of 4: acetolactate synthase (EC 2.2.1.6). Genes: RG47T_3280 (A0A1Q6A1C1), RG47T_3281 (A0A1Q6A1E5)
  2 pyruvate + H(+) = (2S)-2-acetolactate + CO2 [RHEA:25249]
Step 3 of 4: dihydroxy-acid dehydratase (EC 4.2.1.9). Genes: ilvD (RG47T_3278, A0A1Q6A1C7)
  (2R)-2,3-dihydroxy-3-methylbutanoate = 3-methyl-2-oxobutanoate + H2O [RHEA:24809]
  (2R,3R)-2,3-dihydroxy-3-methylpentanoate = (S)-3-methyl-2-oxopentanoate + H2O [RHEA:27694]
Step 4 of 4: branched-chain-amino-acid transaminase (EC 2.6.1.42). Genes: RG47T_5038 (A0A1Q6A6C6)
  L-leucine + 2-oxoglutarate = 4-methyl-2-oxopentanoate + L-glutamate [RHEA:18321]
  L-valine + 2-oxoglutarate = 3-methyl-2-oxobutanoate + L-glutamate [RHEA:24813]
  L-isoleucine + 2-oxoglutarate = (S)-3-methyl-2-oxopentanoate + L-glutamate [RHEA:24801]

Not placed at a step:
Other members. Genes: RG47T_3282 (A0A1Q6A1C4)
